Pectin degradation in Parastagonospora nodorum SN15

Class: Glycan metabolism. Proteins placed by automatic annotation (unreviewed entries).

Sub-pathway: 2-dehydro-3-deoxy-D-gluconate from pectin
Step 1 of 5: pectinesterase (EC 3.1.1.11). Genes: JI435_126420 (A0A7U2IBV6), JI435_060180 (A0A7U2NPI3)
  [(1->4)-alpha-D-galacturonosyl methyl ester](n) + n H2O = [(1->4)-alpha-D-galacturonosyl](n) + n methanol + n H(+) [RHEA:22380]

Not placed at a step:
Other members. Genes: JI435_000320 (A0A7U2EPA8)
